Organism: Triticum dicoccoides
Source: MapMan bin assignment (PLAZA 5.0)

Component EAF1 (4):
LOC119276147, LOC119295075, TRIDC1BG073760, TRIDC3AG030990

Component TRA1 (2):
- LOC119353573 (transcription-associated protein 1-like)
- TRIDC2BG021380

MapMan bin: Chromatin organisation > post-translational histone modification > histone acetylation > NuA4 histone acetyltransferase complex > assembly platform
Identifier: 12.3.1.1.2
Parent bin: Chromatin organisation > post-translational histone modification > histone acetylation > NuA4 histone acetyltransferase complex
Child terms with annotated genes: Chromatin organisation > post-translational histone modification > histone acetylation > NuA4 histone acetyltransferase complex > assembly platform > platform component EAF1 (4); Chromatin organisation > post-translational histone modification > histone acetylation > NuA4 histone acetyltransferase complex > assembly platform > assembly platform component TRA1 (2)
